Organism: Pannonibacter phragmitetus 31801, genome GCF_001484065.1 (Alphaproteobacteria); 9 of 9 orthologous groups of one pathway present.

- LpxA, Acyl-[acyl carrier protein]--UDP-N-acetylglucosamine O-acyltransferase (COG1043; EC 2.3.1.129): APZ00_RS17665 (WP_058899707.1, 268 aa)
  a (3R)-hydroxyacyl-[ACP] + UDP-N-acetyl-alpha-D-glucosamine = a UDP-3-O-[(3R)-3-hydroxyacyl]-N-acetyl-alpha-D-glucosamine + holo-[ACP]
- LpxC, UDP-3-O-acyl-N-acetylglucosamine deacetylase (COG0774; EC 3.5.1.108): APZ00_RS14405 (WP_050474237.1, 317 aa)
  a UDP-3-O-[(3R)-3-hydroxyacyl]-N-acetyl-alpha-D-glucosamine + H2O = a UDP-3-O-[(3R)-3-hydroxyacyl]-alpha-D-glucosamine + acetate
- LpxD, UDP-3-O-[3-hydroxymyristoyl] glucosamine N-acyltransferase (COG1044; EC 2.3.1.191): APZ00_RS17655 (WP_058899706.1, 346 aa)
  a UDP-3-O-[(3R)-3-hydroxyacyl]-alpha-D-glucosamine + a (3R)-hydroxyacyl-[ACP] = a UDP-2-N,3-O-bis[(3R)-3-hydroxyacyl]-alpha-D-glucosamine + holo-[ACP] + H(+)
- LpxB, Lipid A disaccharide synthetase (COG0763; EC 2.4.1.182): APZ00_RS17675 (WP_082676027.1, 400 aa)
  a lipid X + a UDP-2-N,3-O-bis[(3R)-3-hydroxyacyl]-alpha-D-glucosamine = a lipid A disaccharide + UDP + H(+)
- LpxK, Tetraacyldisaccharide-1-P 4'-kinase (Lipid A 4'-kinase) (COG1663; EC 2.7.1.130): APZ00_RS01135 (WP_058897831.1, 341 aa)
  a lipid A disaccharide + ATP = a lipid IVA + ADP + H(+)
- KdsA, 3-deoxy-D-manno-octulosonic acid (KDO) 8-phosphate synthase (COG2877; EC 2.5.1.55): APZ00_RS18570 (WP_058899811.1, 280 aa)
  D-arabinose 5-phosphate + phosphoenolpyruvate + H2O = 3-deoxy-alpha-D-manno-2-octulosonate-8-phosphate + phosphate
- KdsB, CMP-2-keto-3-deoxyoctulosonic acid synthetase (COG1212; EC 2.7.7.38): APZ00_RS05290 (WP_058898274.1, 244 aa)
  3-deoxy-alpha-D-manno-oct-2-ulosonate + CTP = CMP-3-deoxy-beta-D-manno-octulosonate + diphosphate
- KdtA, 3-deoxy-D-manno-octulosonic-acid transferase (COG1519; EC 2.4.99.12;EC 2.4.99.13): APZ00_RS01140 (WP_058897832.1, 440 aa)
  a lipid IVA + CMP-3-deoxy-beta-D-manno-octulosonate = an alpha-Kdo-(2->6)-lipid IVA + CMP + H(+); an alpha-Kdo-(2->6)-lipid IVA + CMP-3-deoxy-beta-D-manno-octulosonate = an alpha-Kdo-(2->4)-alpha-Kdo-(2->6)-lipid IVA + CMP + H(+)
- LpxP, Palmitoleoyl-ACP: Kdo2-lipid-IV acyltransferase (COG1560; EC 2.3.1.242): APZ00_RS18410 (WP_058900809.1, 294 aa)
  (9Z)-hexadecenoyl-[ACP] + alpha-Kdo-(2->4)-alpha-Kdo-(2->6)-lipid IVA (E. coli) = (9Z)-hexadecenoyl-(Kdo)2-lipid IVA (E. coli) + holo-[ACP]

Pathway or system: Lipid A biosynthesis.
